Organism: Zea mays Ky21
Source: MaizeGDB_E2P2_Ky21 E2P2 pathway table (computationally predicted pathway/genome database)

Reaction steps:
1. glutathione + RX => a glutathione-S-conjugate + HX (EC 2.5.1.18)
   enzyme: glutathione transferase, encoded by Zm00031ab003120, Zm00031ab003130, Zm00031ab003140, Zm00031ab003150, Zm00031ab003300, Zm00031ab007240, Zm00031ab022140, Zm00031ab022170, Zm00031ab022190, Zm00031ab022200, Zm00031ab022220, Zm00031ab022230, Zm00031ab022240, Zm00031ab022270, Zm00031ab022290, Zm00031ab022300, Zm00031ab023010, Zm00031ab023020, Zm00031ab023070, Zm00031ab023080, Zm00031ab023110, Zm00031ab030470, Zm00031ab050130, Zm00031ab052570, Zm00031ab057030, Zm00031ab060930, Zm00031ab062440, Zm00031ab067800, Zm00031ab068640, Zm00031ab085440, Zm00031ab088380, Zm00031ab088950, Zm00031ab102300, Zm00031ab102750, Zm00031ab115130, Zm00031ab118150, Zm00031ab126800, Zm00031ab133220, Zm00031ab143190, Zm00031ab144830, Zm00031ab145920, Zm00031ab145940, Zm00031ab145950, Zm00031ab145960, Zm00031ab145970, Zm00031ab145980, Zm00031ab145990, Zm00031ab147270, Zm00031ab156450, Zm00031ab157570, Zm00031ab160090, Zm00031ab161900, Zm00031ab161910, Zm00031ab161920, Zm00031ab161940, Zm00031ab162860, Zm00031ab168410, Zm00031ab173780, Zm00031ab173830, Zm00031ab180020, Zm00031ab189950, Zm00031ab200940, Zm00031ab201600, Zm00031ab203550, Zm00031ab212520, Zm00031ab213380, Zm00031ab227570, Zm00031ab236360, Zm00031ab250270, Zm00031ab254490, Zm00031ab267240, Zm00031ab267720, Zm00031ab267730, Zm00031ab277250, Zm00031ab277510, Zm00031ab286700, Zm00031ab288120, Zm00031ab288160, Zm00031ab290610, Zm00031ab299230, Zm00031ab311790, Zm00031ab313190, Zm00031ab328240, Zm00031ab328700, Zm00031ab334480, Zm00031ab334490, Zm00031ab343120, Zm00031ab348250, Zm00031ab357310, Zm00031ab359530, Zm00031ab368790, Zm00031ab370980, Zm00031ab376760, Zm00031ab377760, Zm00031ab384590, Zm00031ab385040, Zm00031ab391320, Zm00031ab397350, Zm00031ab400310, Zm00031ab419020, Zm00031ab419030, Zm00031ab421110, Zm00031ab421120, Zm00031ab421130, Zm00031ab428240, Zm00031ab435650, Zm00031ab436840
2. a glutathione-S-conjugate [in] + ATP [in] + H2O [in] => a glutathione-S-conjugate [out] + ADP [in] + phosphate [in] + H+ [in] (EC 7.6.2.3; location: out to in, vacuolar membrane)
   no enzyme is linked to this step in the database
3. a glutathione-S-conjugate + H2O => an (L-cysteinylglycine)-S-conjugate + L-glutamate (EC 3.4.19.13)
   enzyme: glutathione gamma-glutamate hydrolase, encoded by Zm00031ab083820, Zm00031ab349800
4. an (L-cysteinylglycine)-S-conjugate + H2O => an L-cysteine-S-conjugate + glycine (EC 3.4.13.23)
   no enzyme is linked to this step in the database
5. an L-cysteine-S-conjugate + H2O => a thiol + pyruvate + ammonium (EC 4.4.1.13)
   no enzyme is linked to this step in the database
6. S-adenosyl-L-methionine + a thiol => S-adenosyl-L-homocysteine + a methyl thioether + H+ (EC 2.1.1.9)
   no enzyme is linked to this step in the database
7. a glutathione-S-conjugate + H2O => a [γ-glutamyl-L-cysteine]-S-conjugate + glycine (EC 3.4.17.25)
   no enzyme is linked to this step in the database
   follows step 1
8. a [γ-glutamyl-L-cysteine]-S-conjugate + H2O => an L-cysteine-S-conjugate + L-glutamate (EC 3.4.13)
   no enzyme is linked to this step in the database
9. an L-cysteine-S-conjugate + malonyl-CoA => an N-malonyl-L-cysteine-S-conjugate + coenzyme A + H+ (EC 2.3.1)
   no enzyme is linked to this step in the database
   follows step 4

Genes (109): Zm00031ab003120, Zm00031ab003130, Zm00031ab003140, Zm00031ab003150, Zm00031ab003300, Zm00031ab007240, Zm00031ab022140, Zm00031ab022170, Zm00031ab022190, Zm00031ab022200, Zm00031ab022220, Zm00031ab022230, Zm00031ab022240, Zm00031ab022270, Zm00031ab022290, Zm00031ab022300, Zm00031ab023010, Zm00031ab023020, Zm00031ab023070, Zm00031ab023080, Zm00031ab023110, Zm00031ab030470, Zm00031ab050130, Zm00031ab052570, Zm00031ab057030, Zm00031ab060930, Zm00031ab062440, Zm00031ab067800, Zm00031ab068640, Zm00031ab085440, Zm00031ab088380, Zm00031ab088950, Zm00031ab102300, Zm00031ab102750, Zm00031ab115130, Zm00031ab118150, Zm00031ab126800, Zm00031ab133220, Zm00031ab143190, Zm00031ab144830, Zm00031ab145920, Zm00031ab145940, Zm00031ab145950, Zm00031ab145960, Zm00031ab145970, Zm00031ab145980, Zm00031ab145990, Zm00031ab147270, Zm00031ab156450, Zm00031ab157570, Zm00031ab160090, Zm00031ab161900, Zm00031ab161910, Zm00031ab161920, Zm00031ab161940, Zm00031ab162860, Zm00031ab168410, Zm00031ab173780, Zm00031ab173830, Zm00031ab180020, Zm00031ab189950, Zm00031ab200940, Zm00031ab201600, Zm00031ab203550, Zm00031ab212520, Zm00031ab213380, Zm00031ab227570, Zm00031ab236360, Zm00031ab250270, Zm00031ab254490, Zm00031ab267240, Zm00031ab267720, Zm00031ab267730, Zm00031ab277250, Zm00031ab277510, Zm00031ab286700, Zm00031ab288120, Zm00031ab288160, Zm00031ab290610, Zm00031ab299230, Zm00031ab311790, Zm00031ab313190, Zm00031ab328240, Zm00031ab328700, Zm00031ab334480, Zm00031ab334490, Zm00031ab343120, Zm00031ab348250, Zm00031ab357310, Zm00031ab359530, Zm00031ab368790, Zm00031ab370980, Zm00031ab376760, Zm00031ab377760, Zm00031ab384590, Zm00031ab385040, Zm00031ab391320, Zm00031ab397350, Zm00031ab400310, Zm00031ab419020, Zm00031ab419030, Zm00031ab421110, Zm00031ab421120, Zm00031ab421130, Zm00031ab428240, Zm00031ab435650, Zm00031ab436840, Zm00031ab083820, Zm00031ab349800

This is the pathway glutathione-mediated detoxification II

Identifier: PWY-6842
Pathway class: Detoxification
Evidence in the reference record: experimental
References: PMID 18522943

Summary (from the reference record of this pathway):
Glutathion plays an important role in cellular redox control and detoxification of heavy metals, electrophilic xenobiotics, and toxic side products of normal plant metabolism. The detoxification process starts with the formation of glutathione conjugates (GS-conjugates). This occurs in the cytosol. The subsequent degradation of GS-conjugates may occur in either cytosol or vacuole. In Arabidopsis, the degradation routes are different in the two subcellular locations. In the vacuole, the initial step of GS-conjugates degradation is catalyzed by γ-glutamyl transpeptidase, which removes the N-terminal glutamate residue [PMID 17561001]. This is also found to be the case in GS-conjugates degradation in human and animals. In the cytosol, however, the process starts with removal of the C-terminal glycine [PMID 12620355]. So far this is only found in higher plants. Nonetheless, both routes lead to the common intermediate Cys-S-conjugates. Less is known about further degradation of Cys-S-conjugates. A major enzyme activity has been detected in an Arabidopsis cell culture that is involved in malonylation of Cys-S-conjugates to form N-malonyl-Cys-S-conjugates [PMID 18522943]. In contrast, in human and animals, Cys-S-conjugates are acetylated to form N-acetyl-Cys-S-conjugates. In the Arabidopsis cell culture, a small portion of Cys-S-conjugates were converted to methyl thiolethers by the concerted action of a C-S lyase and a methyltransferase [PMID 18522943].
